EMBL GEMs Oceanicola granulosus HTCC2516: Galactose metabolism
Organism: Oceanicola granulosus HTCC2516
3 reactions and 1 gene.
The model file names no subsystems; reactions are grouped by the subsystem or pathway that their identifiers have in BiGG, VMH, KEGG or MetaCyc, so a group may be only a fragment of its pathway.

- Alpha-D-Galactose 1-phosphate + H+ + UTP <=> Diphosphate + UDPgalactose in the cytosol. Galactose 1 phosphate uridylyltransferase (EC 2.7.7.64), no gene assigned.
- H2O + Tryptophanyl-beta-D-glucuronide => D-Glucuronate + H+ + L-Tryptophan in the cytosol. Beta-glucuronidase (tryptophanyl), encoded by WP_007256669.1.
- L-Tryptophan + UDP-D-glucuronate <=> UDP + Tryptophanyl-beta-D-glucuronide in the cytosol. Glucuronosyltransferase (tryptophanyl), no gene assigned.